L-threonine biosynthesis in Streptococcus infantis ATCC 700779

Class: Amino-acid biosynthesis. Proteins placed by automatic annotation (unreviewed entries).

Sub-pathway: L-threonine from L-aspartate
Step 1 of 5: aspartate kinase (EC 2.7.2.4). Genes: lysC (HMPREF9423_0207, E8JY41)
  L-aspartate + ATP = 4-phospho-L-aspartate + ADP [RHEA:23776]
Step 2 of 5: aspartate-semialdehyde dehydrogenase (EC 1.2.1.11). Genes: asd (HMPREF9423_0959, E8K0E6)
  L-aspartate 4-semialdehyde + phosphate + NADP(+) = 4-phospho-L-aspartate + NADPH + H(+) [RHEA:24284]
Step 3 of 5: homoserine dehydrogenase (EC 1.1.1.3). Genes: thrA (HMPREF9423_1289, E8K1E8)
  L-homoserine + NADP(+) = L-aspartate 4-semialdehyde + NADPH + H(+) [RHEA:15761]
Step 4 of 5: homoserine kinase (EC 2.7.1.39). Genes: thrB (HMPREF9423_1288, E8K1E7)
  L-homoserine + ATP = O-phospho-L-homoserine + ADP + H(+) [RHEA:13985]
